Mannan Metabolism in Gramella flava JLT2011
Subsystem of EMBL GEMs Gramella flava JLT2011, a genome-scale metabolic model of Gramella flava JLT2011. It holds 6 reactions and 2 genes.
The model file names no subsystems; reactions are grouped by the subsystem or pathway that their identifiers have in BiGG, VMH, KEGG or MetaCyc, so a group may be only a fragment of its pathway.

reaction | equation | compartment | EC | gene rule | PMID
Hydrolysis of galactomannan (extracellular) | 149 H2O + Galactomannan (n=600 repeat units mannose, alpha-1,4 man) -> 150 Galactomannan(n=4 repeat units mannose, alpha-1,4 man) | extracellular space | - | WP_083643512.1 | -
Hydrolysis of galactomannan (extracellular) | 99 H2O + Galactomannan (n=600 repeat units mannose, alpha-1,4 man) -> 100 Galactomannan(n=6 repeat units mannose, alpha-1,4 man) | extracellular space | - | WP_083643512.1 | -
Hydrolysis of galactomannan (extracellular) | 124 H2O + Galactomannan (n=600 repeat units mannose, alpha-1,4 man) -> 75 Galactomannan(n=4 repeat units mannose, alpha-1,4 man) + 50 Galactomannan(n=6 repeat units mannose, alpha-1,4 man) | extracellular space | - | WP_083643512.1 | -
Mannase | H2O + Mannotetraose -> D-Mannose + Mannotriose (beta-1,4) | cytosol | - | WP_083645911.1 | -
Mannase | H2O + Mannotriose (beta-1,4) -> D-Mannose + Mannobiose (beta-1,4) | cytosol | - | WP_083645911.1 | -
Mannase | H2O + Mannobiose (beta-1,4) -> 2 D-Mannose | cytosol | - | WP_083645911.1 | -